Organism: Bifidobacterium catulorum. Proteins placed by automatic annotation (unreviewed entries).

Sub-pathway: 7,8-dihydroneopterin triphosphate from GTP
Step 1 of 1: GTP cyclohydrolase I (EC 3.5.4.16). Genes: folE (DF200_01805, A0A2U2MUT5)
  GTP + H2O = 7,8-dihydroneopterin 3'-triphosphate + formate + H(+) [RHEA:17473]

Pathway: 7,8-dihydroneopterin triphosphate biosynthesis (cofactor biosynthesis) in Bifidobacterium catulorum.
